Organism: Enhygromyxa salina. Proteins placed by automatic annotation (unreviewed entries).

Sub-pathway: thiamine phosphate from 4-amino-2-methyl-5-diphosphomethylpyrimidine and 4-methyl-5-(2-phosphoethyl)-thiazole
Step 1 of 1: thiamine phosphate synthase (EC 2.5.1.3). Genes: thiE (ENSA5_14410, A0A2S9YEM5)
  2-(2-carboxy-4-methylthiazol-5-yl)ethyl phosphate + 4-amino-2-methyl-5-(diphosphooxymethyl)pyrimidine + 2 H(+) = thiamine phosphate + CO2 + diphosphate [RHEA:47848]
  2-[(2R,5Z)-2-carboxy-4-methylthiazol-5(2H)-ylidene]ethyl phosphate + 4-amino-2-methyl-5-(diphosphooxymethyl)pyrimidine + 2 H(+) = thiamine phosphate + CO2 + diphosphate [RHEA:47844]
  4-methyl-5-(2-phosphooxyethyl)-thiazole + 4-amino-2-methyl-5-(diphosphooxymethyl)pyrimidine + H(+) = thiamine phosphate + diphosphate [RHEA:22328]

Not placed at a step:
Member: phosphomethylpyrimidine synthase (EC 4.1.99.17). Genes: thiC (ENSA5_36280, A0A2S9XUL8)
  5-amino-1-(5-phospho-beta-D-ribosyl)imidazole + S-adenosyl-L-methionine = 4-amino-2-methyl-5-(phosphooxymethyl)pyrimidine + CO + 5'-deoxyadenosine + formate + L-methionine + 3 H(+) [RHEA:24840]
Member: thiazole synthase (EC 2.8.1.10). Genes: thiG (ENSA5_42130, A0A2S9XM56)
  [ThiS sulfur-carrier protein]-C-terminal-Gly-aminoethanethioate + 2-iminoacetate + 1-deoxy-D-xylulose 5-phosphate = [ThiS sulfur-carrier protein]-C-terminal Gly-Gly + 2-[(2R,5Z)-2-carboxy-4-methylthiazol-5(2H)-ylidene]ethyl phosphate + 2 H2O + H(+) [RHEA:26297]
Other members. Genes: thiD (ENSA5_48580, A0A2S9XI29)

Pathway: thiamine diphosphate biosynthesis (cofactor biosynthesis) in Enhygromyxa salina.
